Cell division > cytokinesis > endoplasmic reticulum (ER) reorganisation > ER tubulae formation factor (RHD3/RL)
Manihot esculenta, MapMan bin assignment (MapMan store resource 540)

Identifier: 13.4.5.2
Parent bin: Cell division > cytokinesis > endoplasmic reticulum (ER) reorganisation

Genes assigned to this bin (3):
- LOC110625544 (protein ROOT HAIR DEFECTIVE 3 homolog 1)
- LOC110613394 (protein ROOT HAIR DEFECTIVE 3)
- manes.16g053800
